Organism: Oryza rufipogon
Source: OrufipogonCyc enzyme list, placed on PMN pathways by enzyme name (computationally predicted pathway/genome database)

Reaction steps:
1. L-phenylalanine => trans-cinnamate + ammonium (EC 4.3.1.25, 4.3.1.24)
   enzyme: phenylalanine ammonia-lyase, encoded by ORUFI02G26080, ORUFI02G26090, ORUFI02G26100, ORUFI02G26110, ORUFI04G20340, ORUFI04G20370, ORUFI04G20390, ORUFI11G25780, ORUFI12G12550, ORUFI12G15310, ORUFI05G18490, ORUFI08G11350
2. H+ + trans-cinnamate + dioxygen + NADPH => H2O + NADP+ + 4-coumarate (EC 1.14.13.11)
   enzyme: cinnamate 4-hydroxylase, encoded by ORUFI02G16690, ORUFI02G16710, ORUFI05G12630, ORUFI01G38620
3. H+ + 4-coumarate + NADPH + dioxygen => trans-caffeate + H2O + NADP+ (EC 1.14.14.96)
   enzyme: 4-coumarte,NADPH:oxygen oxidoreductase (3-hydroxylating), encoded by ORUFI10G05080, ORUFI05G22590
4. trans-caffeate + coenzyme A + ATP => (E)-caffeoyl-CoA + AMP + diphosphate (EC 6.2.1.12)
   no enzyme is linked to this step in the database
5. S-adenosyl-L-methionine + (E)-caffeoyl-CoA => H+ + feruloyl-CoA + S-adenosyl-L-homocysteine (EC 2.1.1.104)
   enzyme: caffeoyl-CoA O-methyltransferase, encoded by ORUFI09G15220, ORUFI08G03560, ORUFI08G21570, ORUFI08G21580, ORUFI06G04380
6. S-adenosyl-L-methionine + trans-caffeate => H+ + ferulate + S-adenosyl-L-homocysteine (EC 2.1.1.68)
   enzyme: caffeate O-methyltransferase, encoded by ORUFI08G03830
   follows step 3
7. ferulate + ATP + coenzyme A => feruloyl-CoA + AMP + diphosphate (EC 6.2.1.34)
   no enzyme is linked to this step in the database
8. feruloyl-CoA + tyramine => H+ + N-feruloyltyramine + coenzyme A (EC 2.3.1.110)
   no enzyme is linked to this step in the database
   follows step 5
9. oleoyl-CoA + H2O => H+ + oleate + coenzyme A (EC 3.1.2.2)
   no enzyme is linked to this step in the database
10. oleate + dioxygen + a reduced [NADPH-hemoprotein reductase] => 18-hydroxyoleate + an oxidized [NADPH-hemoprotein reductase] + H2O (EC 1.14.14.80)
   enzyme: oleate 18-hydroxylase, encoded by ORUFI03G04890
11. 18-hydroxyoleate + NADP+ => 18-oxo-oleate + NADPH + H+ (EC 1.1.1)
   enzyme: 18-hydroxyoleate dehydrogenase, encoded by ORUFI10G17360, ORUFI02G29310, ORUFI04G23960, ORUFI03G01220, ORUFI08G15730, ORUFI09G07970
12. 18-oxo-oleate + NADP+ + H2O => α,ω-9Z-octadecenedioate + NADPH + 2 H+ (EC 1.2.1)
   no enzyme is linked to this step in the database
13. α,ω-9Z-octadecenedioate + coenzyme A + ATP => ω-carboxy-(9Z)-octadec-9-enoyl-CoA + diphosphate + AMP (EC 6.2.1.3)
   no enzyme is linked to this step in the database
14. palmitoyl-CoA + H2O => H+ + palmitate + coenzyme A (EC 3.1.2.2)
   enzyme: palmitoyl-CoA thioesterase, encoded by ORUFI09G17850, ORUFI04G22950, ORUFI01G43040
15. palmitate + dioxygen + a reduced [NADPH-hemoprotein reductase] => 16-hydroxypalmitate + an oxidized [NADPH-hemoprotein reductase] + H2O (EC 1.14.14.80)
   no enzyme is linked to this step in the database
16. 16-hydroxypalmitate + coenzyme A + ATP => 16-hydroxypalmitoyl-CoA + diphosphate + AMP (EC 6.2.1.3)
   no enzyme is linked to this step in the database
17. docosanoyl-CoA + NADPH + dioxygen + H+ => 22-hydroxy-docosanoyl-CoA + NADP+ + H2O (EC 1.14.13)
   no enzyme is linked to this step in the database
18. 22-hydroxy-docosanoyl-CoA + NADP+ => 22-oxo-docosanoyl-CoA + NADPH + H+ (EC 1.1.1)
   no enzyme is linked to this step in the database
19. 22-oxo-docosanoyl-CoA + NADP+ + H2O => 22-carboxy-docosanoyl-CoA + NADPH + 2 H+ (EC 1.2.1)
   no enzyme is linked to this step in the database

Genes (34): ORUFI02G26080, ORUFI02G26090, ORUFI02G26100, ORUFI02G26110, ORUFI04G20340, ORUFI04G20370, ORUFI04G20390, ORUFI11G25780, ORUFI12G12550, ORUFI12G15310, ORUFI05G18490, ORUFI08G11350, ORUFI02G16690, ORUFI02G16710, ORUFI05G12630, ORUFI01G38620, ORUFI10G05080, ORUFI05G22590, ORUFI09G15220, ORUFI08G03560, ORUFI08G21570, ORUFI08G21580, ORUFI06G04380, ORUFI08G03830, ORUFI03G04890, ORUFI10G17360, ORUFI02G29310, ORUFI04G23960, ORUFI03G01220, ORUFI08G15730, ORUFI09G07970, ORUFI09G17850, ORUFI04G22950, ORUFI01G43040

Pathway name: suberin monomers biosynthesis

Identifier: PWY-1121
Pathway class: Metabolic Clusters; Plant Cell Structures
Linked pathways: docosanoyl-CoA -> very long chain fatty acid biosynthesis; palmitoyl-CoA -> palmitate biosynthesis II (bacteria and plants); oleoyl-CoA -> oleate biosynthesis I (plants); L-phenylalanine -> L-phenylalanine biosynthesis II
Evidence in the reference record: experimental
References: PMID 19525321

Summary (from the reference record of this pathway):
Suberin is a polymeric plant cell wall constituent mainly found in the epidermal tissues of underground plant parts. Suberin consists of two domains, a polyaromatic and a polyaliphatic domain. The polyaromatics are predominately located within the primary cell wall, and the polyaliphatics are located between the primary cell wall and the plasmalemma. The two domains are supposed to be cross-linked. The exact qualitative and quantitative composition of suberin monomers varies in different species. The major monomers found in the potato tuber polyaliphatics are ω-hydroxyacids (mainly 18-hydroxyoleate) and α,ω-diacids (mainly octadecenedioate). The monomers of the polyaromatics are hydroxycinnamic acids and derivatives. N-feruloyltyramine is a major aromatic monomer found in suberized potato tubers. In addition to the aromatics and aliphatics components, glycerol has been reported a major suberin component in potato. The role of glycerol is proposed to interlink aliphatic monomers, and possibly also to link polyaliphatics to polyaromatics, during suberin polymer assembly. The polymerization step of aromatic monomers has been shown to involve a peroxidase reaction. Note that the biosynthesis of suberin aliphatic monomers shares the same upstream reactions with cutin biosynthesis, and the biosynthesis of aromatics shares the same upstream reactions with lignin biosynthesis. Although both suberin and cutin contain aliphatic monomers, suberin differs from cutin by the chain length of aliphatic monomers, which can range from C16 to C32. The pathway depicted here represents the biosynthesis of the major suberin monomers, namely 18-hydroxyoleate, octadecenedioate, and N-feruloyltyramine, characterized in potato, as well as very long chain aliphatic monomers found in many plants.
